Tetrahydrofolate biosynthesis in Micromonospora echinofusca

Class: Cofactor biosynthesis. Proteins placed by automatic annotation (unreviewed entries).

Sub-pathway: 2-amino-4-hydroxy-6-hydroxymethyl-7,8-dihydropteridine diphosphate from 7,8-dihydroneopterin triphosphate
Step 3 of 4: dihydroneopterin aldolase (EC 4.1.2.25). Genes: GA0070610_6047 (A0A1C5GIP7)
  7,8-dihydroneopterin = 6-hydroxymethyl-7,8-dihydropterin + glycolaldehyde [RHEA:10540]
Step 4 of 4: 2-amino-4-hydroxy-6-hydroxymethyldihydropteridine diphosphokinase (EC 2.7.6.3). Genes: GA0070610_6048 (A0A1C5GIN1)
  6-hydroxymethyl-7,8-dihydropterin + ATP = (7,8-dihydropterin-6-yl)methyl diphosphate + AMP + H(+) [RHEA:11412]

Sub-pathway: 7,8-dihydrofolate from 2-amino-4-hydroxy-6-hydroxymethyl-7,8-dihydropteridine diphosphate and 4-aminobenzoate
Step 1 of 2: dihydropteroate synthase (EC 2.5.1.15). Genes: GA0070610_6046 (A0A1C5GIL3)
  (7,8-dihydropterin-6-yl)methyl diphosphate + 4-aminobenzoate = 7,8-dihydropteroate + diphosphate [RHEA:19949]

Not placed at a step:
Other members. Genes: GA0070610_4926 (A0A1C5GFK6)
